# Protein modification > protein folding

Organism: Magnolia biondii
Source: MapMan bin assignment (PLAZA 5.0)

Protein modification > protein folding > protein folding catalyst (Cyclophilin) (12):
MBI02_g21155_MAGBIO, MBI02_g32603_MAGBIO, MBI04_g10410_MAGBIO, MBI05_g07504_MAGBIO, MBI06_g07362_MAGBIO, MBI10_g11072_MAGBIO, MBI11_g24605_MAGBIO, MBI11_g29744_MAGBIO, MBI12_g47802_MAGBIO, MBI13_g09227_MAGBIO, MBI17_g04164_MAGBIO, MBI18_g28916_MAGBIO

Protein modification > protein folding > protein folding catalyst (FKBP) (23):
- MBI11_g07397_MAGBIO
- MBI02_g14164_MAGBIO
- MBI07_g06199_MAGBIO
- MBI09_g28984_MAGBIO
- MBI14_g17543_MAGBIO
- MBI08_g39084_MAGBIO
- MBI14_g04656_MAGBIO
- MBI07_g06206_MAGBIO
- MBI12_g10759_MAGBIO
- MBI05_g05759_MAGBIO
- MBI12_g30399_MAGBIO
- MBI14_g02853_MAGBIO
- MBI13_g00893_MAGBIO
- MBI09_g37060_MAGBIO
- MBI02_g19395_MAGBIO
- MBI04_g36328_MAGBIO
- MBI15_g03642_MAGBIO
- MBI16_g37638_MAGBIO
- MBI18_g18634_MAGBIO
- MBI03_g16542_MAGBIO
- MBI04_g22009_MAGBIO
- MBI14_g43080_MAGBIO
- MBI02_g19401_MAGBIO

Protein modification > protein folding > nascent polypeptide chaperone (TF) (1):
MBI19_g29437_MAGBIO

Protein modification > protein folding > peptidyl-prolyl isomerase (Parvulin) (4):
- MBI02_g20483_MAGBIO
- MBI04_g11434_MAGBIO
- MBI05_g26504_MAGBIO
- MBI07_g03816_MAGBIO

Identifier: 18.13
Parent bin: Protein modification
Child terms with annotated genes: Protein modification > protein folding > protein folding catalyst (Cyclophilin) (12); Protein modification > protein folding > protein folding catalyst (FKBP) (23); Protein modification > protein folding > nascent polypeptide chaperone (TF) (1); Protein modification > protein folding > peptidyl-prolyl isomerase (Parvulin) (4)
